Polypeptide chain elongation in Prosthecobacter gellanilyticus

Class: Protein biosynthesis. Proteins placed by automatic annotation (unreviewed entries).

Other members. Genes: efp (BGE01nite_47610, A0A512MFG3)
